Galactose degradation II

Organism: Chenopodium quinoa
Source: Plant Reactome R-CQI-1119452; GO: beta-D-galactose catabolic process via UDP-galactose, Leloir pathway (GO:0033499)

Inferred computationally, by protein orthology, from the curated rice pathway; names of forms and residue numbers follow that pathway's proteins.

Part of: Carbohydrate metabolism

Steps, following the curated links (steps without a link are placed after those that make their inputs), forming a cycle whose starting point here is arbitrary:

Step 1. UTP--glucose-1-phosphate uridylyltransferase
Reaction: PPi + UDP-Glc => G1P + UTP
Takes place in: cytosol
Catalysed by: LOC110681806, UTP:glucose-1-phosphate uridylyltransferase activity (EC 2.7.7.9)
Where:
  UDP-Glc = UDP-alpha-D-glucose(2-)
  G1P = alpha-D-glucose 1-phosphate(2-)
Follows, from another pathway: Phosphoglucomutase (in Starch biosynthesis)
Followed by: step 3, step 2
Leads on, in another pathway, to: Phosphoglucomutase (in Starch biosynthesis); Sucrose-phosphate synthase (in Sucrose biosynthesis); Phosphoglucomutase (plastid stroma) (in Starch biosynthesis)

Step 2. UDP-glucose 4-epimerase
Reaction: UDP-Gal => UDP-Glc
Takes place in: cytosol
Catalysed by: UDP-glucose 4-epimerase, UDP-glucose 4-epimerase activity (EC 5.1.3.2)
Where:
  UDP-Gal = UDP-alpha-D-galactose(2-)
  UDP-glucose 4-epimerase = any of LOC110702485, LOC110722698
Followed by: step 3, step 1

Step 3. Sucrose synthase
Reaction: Fru + UDP-Glc => Suc + UDP
Takes place in: cytosol
Catalysed by: sucrose synthase, sucrose synthase activity (EC 2.4.1.13)
Where:
  Fru = D-fructose
  Suc = sucrose
  sucrose synthase = any of Homologues of sucrose synthase (LOC_OS07G42490.1), Homologues of sucrose synthase (LOC_OS03G22120.1)
  Homologues of sucrose synthase (LOC_OS07G42490.1) = any of LOC110721833, LOC110715868
  Homologues of sucrose synthase (LOC_OS03G22120.1) = any of LOC110727927, LOC110689796
Followed by: step 1

Step 4. Galactokinase
Reaction: ATP + Gal => Gal1P + ADP
Takes place in: cytosol
Catalysed by: LOC110738208, galactokinase activity (EC 2.7.1.6)
Where:
  Gal = aldehydo-D-galactose
  Gal1P = alpha-D-galactose 1-phosphate

Participating genes (8): LOC110681806, LOC110689796, LOC110702485, LOC110715868, LOC110721833, LOC110722698, LOC110727927, LOC110738208